Organism: Nocardia pseudobrasiliensis. Proteins placed by automatic annotation (unreviewed entries).

Sub-pathway: 2-amino-4-hydroxy-6-hydroxymethyl-7,8-dihydropteridine diphosphate from 7,8-dihydroneopterin triphosphate
Step 3 of 4: dihydroneopterin aldolase (EC 4.1.2.25); 7,8-dihydroneopterin oxygenase (EC 1.13.11.81). Genes: DFR76_105390 (A0A370I5Q7)
  7,8-dihydroneopterin = 6-hydroxymethyl-7,8-dihydropterin + glycolaldehyde [RHEA:10540]
  7,8-dihydroneopterin + O2 = 7,8-dihydroxanthopterin + glycolaldehyde + formate + H(+) [RHEA:45332]
Step 4 of 4: 2-amino-4-hydroxy-6-hydroxymethyldihydropteridine diphosphokinase (EC 2.7.6.3). Genes: DFR76_105391 (A0A370I5R3)
  6-hydroxymethyl-7,8-dihydropterin + ATP = (7,8-dihydropterin-6-yl)methyl diphosphate + AMP + H(+) [RHEA:11412]

Sub-pathway: 7,8-dihydrofolate from 2-amino-4-hydroxy-6-hydroxymethyl-7,8-dihydropteridine diphosphate and 4-aminobenzoate
Step 1 of 2: dihydropteroate synthase (EC 2.5.1.15). Genes: DFR76_105389 (A0A370I5R9)
  (7,8-dihydropterin-6-yl)methyl diphosphate + 4-aminobenzoate = 7,8-dihydropteroate + diphosphate [RHEA:19949]

Sub-pathway: 5,6,7,8-tetrahydrofolate from 7,8-dihydrofolate
Step 1 of 1: dihydrofolate reductase (EC 1.5.1.3). Genes: DFR76_104368 (A0A370I7C4)
  (6S)-5,6,7,8-tetrahydrofolate + NADP(+) = 7,8-dihydrofolate + NADPH + H(+) [RHEA:15009]

Not placed at a step:
Other members. Genes: DFR76_101435 (A0A370IDV9), DFR76_10186 (A0A370IEK5)

Pathway: tetrahydrofolate biosynthesis (cofactor biosynthesis) in Nocardia pseudobrasiliensis.
